# Bacterial chemotaxis - Nitrospira defluvii
KEGG pathway nde02030
Organism: Nitrospira defluvii (Prokaryotes > Bacteria > Nitrospirota > Nitrospira)
Projected from a reference pathway through KEGG orthologs, so not all of it need apply to this organism.
Class: Cellular Processes > Cell motility

## Interactions and regulation (reference wiring, genes placed by orthology)
  Key: -> activation, -| inhibition, => induced expression, =| repressed expression, --- binding, -+- dissociation, ..> indirect effect, -/- lost interaction, ... state change.
  cheA -> cheY/NIDE0240 [cheY]/NIDE3228 [cheY]; cheB; cheV (phosphorylation)
  cheB -> cheM/NIDE2353 [mcp]/NIDE2359 [mcp] (demethylation, inhibition)
  cheM/NIDE2353 [mcp]/NIDE2359 [mcp] -> the complex of cheW/NIDE2656 [cheW] + cheA
  cheY/NIDE0240 [cheY]/NIDE3228 [cheY] ..> the complex of fliN + fliM + fliG
  the complex of fliN + fliM + fliG ..> the complex of motA + motB
  cheD -> cheM/NIDE2353 [mcp]/NIDE2359 [mcp]
  cheR -> cheM/NIDE2353 [mcp]/NIDE2359 [mcp] (methylation, inhibition)
  NIDE2349 [cheZ] -| cheY/NIDE0240 [cheY]/NIDE3228 [cheY] (dephosphorylation)
  fliN -| cheY/NIDE0240 [cheY]/NIDE3228 [cheY] (dephosphorylation)

## Genes
  NIDE2353: putative Methyl-accepting chemotaxis protein (MCP) [K03406]
  NIDE2359: putative Methyl-accepting chemotaxis protein [K03406]
  cheM (NIDE2363): Globin-coupled methyl-accepting chemotaxis protein (modular protein) [K03406]
  cheA (NIDE2350): Chemotaxis protein histidine kinase CheA [K03407; EC 2.7.13.3]
  cheA (NIDE2361): Chemotaxis protein histidine kinase CheA [K03407; EC 2.7.13.3]
  cheW (NIDE2354): Chemotaxis signal transducer CheW [K03408]
  cheW (NIDE2362): Chemotaxis signal transduction protein CheW [K03408]
  NIDE2656: putative Chemotaxis protein CheW [K03408]
  NIDE0240: Signal transduction response regulator, receiver domain [K03413]
  cheY (NIDE2348): Chemotaxis regulator CheY [K03413]
  cheY (NIDE2360): Chemotaxis regulator CheY [K03413]
  NIDE3228: putative Response regulator, CheY-like [K03413]
  NIDE2349: putative Chemotaxis regulator CheZ [K03414]
  cheB (NIDE2352): Chemotaxis methylesterase CheB [K03412; EC 3.1.1.61, 3.5.1.44]
  cheB (NIDE2367): Chemotaxis methylesterase CheB [K03412; EC 3.1.1.61, 3.5.1.44]
  cheV (NIDE2351): Chemotaxis signal transducer CheV [K03415]
  cheD (NIDE2366): Chemoreceptor glutamine deamidase CheD [K03411; EC 3.5.1.44]
  cheR (NIDE2347): Chemotaxis protein methyltransferase CheR [K00575; EC 2.1.1.80]
  cheR (NIDE2365): Chemotaxis protein methyltransferase CheR [K00575; EC 2.1.1.80]
  fliG (NIDE2289): Flagellar motor switch protein FliG [K02410]
  fliM (NIDE2299): Flagellar motor switch protein FliM [K02416]
  fliN (NIDE2300): Flagellar motor switch protein FliN [K02417]
  motA (NIDE2356): Flagellar motor protein MotA [K02556]
  motB (NIDE2357): Flagellar motor protein MotB [K02557]
